Amino acid metabolism > biosynthesis > aspartate family > aspartate-derived amino acids > lysine > diaminopimelate decarboxylase
Punica granatum, MapMan bin assignment (PLAZA 5.0)

Identifier: 4.1.2.2.3.5
Parent bin: Amino acid metabolism > biosynthesis > aspartate family > aspartate-derived amino acids > lysine

Genes assigned to this bin (1):
- PGR042G2933
